Organism: Flavobacterium micromati. Proteins placed by automatic annotation (unreviewed entries).

Member: N-acetylmuramic acid 6-phosphate etherase (EC 4.2.1.126). Genes: murQ (SAMN05444372_104108, A0A1M5IIK4), murQ (SAMN05444372_11041, A0A1M5MVD3)
  N-acetyl-D-muramate 6-phosphate + H2O = N-acetyl-D-glucosamine 6-phosphate + (R)-lactate [RHEA:26410]

Pathway: N-acetylmuramate degradation (amino-sugar metabolism) in Flavobacterium micromati.
